Lipoprotein biosynthesis (N-acyl transfer) in Fervidobacterium pennivorans DSM 9078

Class: Protein modification. Proteins placed by automatic annotation (unreviewed entries).

Member: apolipoprotein N-acyltransferase (EC 2.3.1.269). Genes: lnt (Ferpe_0239, H9UA45)
  N-terminal S-1,2-diacyl-sn-glyceryl-L-cysteinyl-[lipoprotein] + a glycerophospholipid = N-acyl-S-1,2-diacyl-sn-glyceryl-L-cysteinyl-[lipoprotein] + a 2-acyl-sn-glycero-3-phospholipid + H(+) [RHEA:48228]
